Clusters of the STRING functional association network
Organism: Triticum urartu
Each line gives the genes, then the name.

TRIUR3_04040, TRIUR3_28547, TRIUR3_18176, TRIUR3_30988, TRIUR3_15034, TRIUR3_01798, TRIUR3_30420, TRIUR3_14583, TRIUR3_15033, TRIUR3_27513, TRIUR3_07541, TRIUR3_17062, TRIUR3_07540, TRIUR3_17061, TRIUR3_21852, TRIUR3_22635, TRIUR3_03414, TRIUR3_06438, TRIUR3_07867, TRIUR3_21466, TRIUR3_23912, TRIUR3_01980, TRIUR3_17843, TRIUR3_14044, TRIUR3_34414, TRIUR3_09653, TRIUR3_19655, TRIUR3_10768, TRIUR3_04090, TRIUR3_14043, TRIUR3_35194, TRIUR3_06078, T1L963_TRIUA, T1LGN2_TRIUA, T1M1Y8_TRIUA, T1MJ10_TRIUA -> RAB geranylgeranylation, and Rab GDI protein
TRIUR3_28547, TRIUR3_18176, TRIUR3_15034, TRIUR3_01798, TRIUR3_30420, TRIUR3_14583, TRIUR3_15033, TRIUR3_27513, TRIUR3_07541, TRIUR3_17062, TRIUR3_07540, TRIUR3_17061, TRIUR3_21852, TRIUR3_22635, TRIUR3_03414, TRIUR3_07867, TRIUR3_21466, TRIUR3_23912, TRIUR3_01980, TRIUR3_14044, TRIUR3_34414, TRIUR3_09653, TRIUR3_19655, TRIUR3_10768, TRIUR3_04090, TRIUR3_14043, TRIUR3_35194, TRIUR3_06078, T1L963_TRIUA, T1MJ10_TRIUA -> Rab subfamily of small GTPases, and GDP dissociation inhibitor
TRIUR3_28547, TRIUR3_15034, TRIUR3_14583, TRIUR3_15033, TRIUR3_27513, TRIUR3_17062, TRIUR3_17061, TRIUR3_07867, TRIUR3_21466, TRIUR3_23912, TRIUR3_34414, TRIUR3_19655, TRIUR3_10768, TRIUR3_14043, TRIUR3_35194, TRIUR3_06078, T1L963_TRIUA, T1MJ10_TRIUA -> Rab subfamily of small GTPases, and GDP dissociation inhibitor
TRIUR3_15033, TRIUR3_27513, TRIUR3_17062, TRIUR3_17061, TRIUR3_21466, TRIUR3_23912, TRIUR3_34414, TRIUR3_19655, TRIUR3_10768, TRIUR3_14043, TRIUR3_35194, T1L963_TRIUA -> Mixed, incl. Rab GDI protein, and Ras family
TRIUR3_15033, TRIUR3_17062, TRIUR3_23912, TRIUR3_34414, TRIUR3_14043 -> Mixed, incl. Rab GDI protein, and Ras family
TRIUR3_27513, TRIUR3_19655, TRIUR3_10768, TRIUR3_35194, T1L963_TRIUA -> Mixed, incl. Rab GDI protein, and Ras of Complex, Roc, domain of DAPkinase
TRIUR3_28547, TRIUR3_15034, TRIUR3_14583, TRIUR3_07867, T1MJ10_TRIUA -> Protein geranylgeranylation, and Regulation of secretion
TRIUR3_18176, TRIUR3_30420, TRIUR3_07541, TRIUR3_07540, TRIUR3_21852, TRIUR3_03414, TRIUR3_01980, TRIUR3_14044, TRIUR3_09653, TRIUR3_04090 -> Mixed, incl. Vacuolar fusion protein Ccz1, and Vacuolar fusion protein Mon1
TRIUR3_07540, TRIUR3_03414, TRIUR3_01980, TRIUR3_14044, TRIUR3_09653 -> Mixed, incl. Vacuolar fusion protein Ccz1, and Vacuolar fusion protein Mon1
TRIUR3_15678, TRIUR3_25874, TRIUR3_06437, TRIUR3_16566, T1NP98_TRIUA -> Mixed, incl. BAR domain, and Purine permease, plant
TRIUR3_33125, TRIUR3_21406, TRIUR3_32214, TRIUR3_14735, TRIUR3_15307, TRIUR3_12159 -> Mixed, incl. CLASP N terminal, and Basal part of cell
TRIUR3_29881, TRIUR3_17140, TRIUR3_28411, TRIUR3_11091, TRIUR3_22351 -> Rab3GAP catalytic subunit, and COPI-independent Golgi-to-ER retrograde traffic
TRIUR3_19735, TRIUR3_17632, TRIUR3_20402, TRIUR3_27933, TRIUR3_10225, TRIUR3_23113, TRIUR3_22189, TRIUR3_23228, TRIUR3_04235, TRIUR3_11915, TRIUR3_02326, TRIUR3_33840, TRIUR3_25104, TRIUR3_03387, TRIUR3_14886, TRIUR3_25319, TRIUR3_05751, TRIUR3_23229, TRIUR3_30396, TRIUR3_11961, TRIUR3_33776, TRIUR3_28138, TRIUR3_27859, TRIUR3_24414, TRIUR3_17334, TRIUR3_13259, TRIUR3_13384, TRIUR3_12432, T1N9R4_TRIUA, T1NCM2_TRIUA -> Mixed, incl. AN1-like Zinc finger, and Contractile ring
TRIUR3_19735, TRIUR3_17632, TRIUR3_20402, TRIUR3_27933, TRIUR3_10225, TRIUR3_23113, TRIUR3_22189, TRIUR3_04235, TRIUR3_11915, TRIUR3_02326, TRIUR3_25104, TRIUR3_14886, TRIUR3_30396, TRIUR3_11961, TRIUR3_33776, TRIUR3_28138, TRIUR3_27859, TRIUR3_24414, TRIUR3_13259, TRIUR3_13384, T1N9R4_TRIUA, T1NCM2_TRIUA -> Mixed, incl. AN1-like Zinc finger, and Contractile ring
TRIUR3_17632, TRIUR3_20402, TRIUR3_27933, TRIUR3_10225, TRIUR3_23113, TRIUR3_04235, TRIUR3_02326, TRIUR3_25104, TRIUR3_14886, TRIUR3_11961, TRIUR3_33776, TRIUR3_28138, TRIUR3_27859, TRIUR3_24414, TRIUR3_13259, T1N9R4_TRIUA, T1NCM2_TRIUA -> Mixed, incl. Contractile ring, and AN1-like Zinc finger
TRIUR3_27933, TRIUR3_23113, TRIUR3_04235, TRIUR3_02326, TRIUR3_14886, TRIUR3_11961, TRIUR3_24414 -> Mixed, incl. Contractile ring, and A20-like zinc finger
TRIUR3_22333, TRIUR3_28803, TRIUR3_12573, TRIUR3_19393, TRIUR3_29199 -> Pollen receptor-like kinase 1-6/SFR4-like, and Serine/threonine phosphatases, family 2C, catalytic domain
TRIUR3_17632, TRIUR3_10225, TRIUR3_28138, TRIUR3_13259, T1NCM2_TRIUA -> Ras of Complex, Roc, domain of DAPkinase, and VPS9 domain
TRIUR3_23228, TRIUR3_25319, TRIUR3_05751, TRIUR3_23229, TRIUR3_17334 -> Membrane bound O-acyl transferase family, and TOM1-like protein, plant
TRIUR3_25298, TRIUR3_20930, TRIUR3_05500, TRIUR3_10283, TRIUR3_05314, TRIUR3_17575, TRIUR3_00765, TRIUR3_13280, TRIUR3_06492, TRIUR3_29457, TRIUR3_30574, TRIUR3_11653, TRIUR3_20083, TRIUR3_07478, TRIUR3_34078, TRIUR3_08835, TRIUR3_30237, TRIUR3_16920, TRIUR3_16681, TRIUR3_08629, TRIUR3_02860, TRIUR3_21380, TRIUR3_04015, TRIUR3_15762, TRIUR3_31000, TRIUR3_06696, TRIUR3_09315, TRIUR3_33222, TRIUR3_00642, TRIUR3_35164, TRIUR3_23914, TRIUR3_18812, TRIUR3_21473, TRIUR3_16961, TRIUR3_25499, TRIUR3_07902, T1M1P8_TRIUA, T1NEN2_TRIUA, T1NGK6_TRIUA, T1NII1_TRIUA -> COPI vesicle coat, and Vibrio cholerae infection
TRIUR3_20930, TRIUR3_05500, TRIUR3_10283, TRIUR3_05314, TRIUR3_00765, TRIUR3_13280, TRIUR3_06492, TRIUR3_29457, TRIUR3_30574, TRIUR3_11653, TRIUR3_20083, TRIUR3_07478, TRIUR3_34078, TRIUR3_08835, TRIUR3_30237, TRIUR3_16920, TRIUR3_16681, TRIUR3_08629, TRIUR3_02860, TRIUR3_21380, TRIUR3_04015, TRIUR3_15762, TRIUR3_31000, TRIUR3_06696, TRIUR3_09315, TRIUR3_00642, TRIUR3_35164, TRIUR3_23914, TRIUR3_18812, TRIUR3_21473, TRIUR3_25499, TRIUR3_07902, T1M1P8_TRIUA, T1NGK6_TRIUA, T1NII1_TRIUA -> COPI vesicle coat, and Vibrio cholerae infection
TRIUR3_20930, TRIUR3_05500, TRIUR3_10283, TRIUR3_00765, TRIUR3_13280, TRIUR3_06492, TRIUR3_29457, TRIUR3_30574, TRIUR3_11653, TRIUR3_20083, TRIUR3_07478, TRIUR3_34078, TRIUR3_08835, TRIUR3_30237, TRIUR3_16920, TRIUR3_16681, TRIUR3_08629, TRIUR3_21380, TRIUR3_04015, TRIUR3_15762, TRIUR3_31000, TRIUR3_06696, TRIUR3_09315, TRIUR3_35164, TRIUR3_18812, TRIUR3_25499, TRIUR3_07902, T1M1P8_TRIUA, T1NGK6_TRIUA, T1NII1_TRIUA -> COPI vesicle coat, and emp24/gp25L/p24 family/GOLD
TRIUR3_20930, TRIUR3_05500, TRIUR3_10283, TRIUR3_13280, TRIUR3_06492, TRIUR3_29457, TRIUR3_30574, TRIUR3_20083, TRIUR3_07478, TRIUR3_34078, TRIUR3_30237, TRIUR3_16681, TRIUR3_08629, TRIUR3_21380, TRIUR3_31000, TRIUR3_06696, TRIUR3_09315, TRIUR3_35164, TRIUR3_18812, TRIUR3_25499, TRIUR3_07902, T1M1P8_TRIUA, T1NII1_TRIUA -> COPI vesicle coat, and emp24/gp25L/p24 family/GOLD
TRIUR3_20930, TRIUR3_05500, TRIUR3_10283, TRIUR3_13280, TRIUR3_06492, TRIUR3_29457, TRIUR3_30574, TRIUR3_20083, TRIUR3_34078, TRIUR3_30237, TRIUR3_16681, TRIUR3_31000, TRIUR3_06696, TRIUR3_09315, TRIUR3_35164, TRIUR3_18812, T1M1P8_TRIUA, T1NII1_TRIUA -> COPI vesicle coat, and COPI-coated vesicle budding
TRIUR3_05500, TRIUR3_10283, TRIUR3_13280, TRIUR3_06492, TRIUR3_29457, TRIUR3_20083, TRIUR3_30237, TRIUR3_31000, TRIUR3_09315, TRIUR3_35164, TRIUR3_18812, T1M1P8_TRIUA, T1NII1_TRIUA -> COPI vesicle coat
TRIUR3_05500, TRIUR3_10283, TRIUR3_29457, TRIUR3_35164, T1NII1_TRIUA -> COPI vesicle coat
TRIUR3_13280, TRIUR3_20083, TRIUR3_30237, TRIUR3_09315, T1M1P8_TRIUA -> COPI vesicle coat
TRIUR3_10134, TRIUR3_14691, TRIUR3_00735, TRIUR3_07868, TRIUR3_18313, TRIUR3_14501, TRIUR3_26822, TRIUR3_02712, TRIUR3_25412, TRIUR3_28885, TRIUR3_02303, TRIUR3_34440, TRIUR3_21010, TRIUR3_20587, TRIUR3_21924, TRIUR3_08168, TRIUR3_18094, TRIUR3_01429, TRIUR3_02968, TRIUR3_21382, TRIUR3_09235, TRIUR3_02632, TRIUR3_11912, TRIUR3_01145, TRIUR3_20340, TRIUR3_24551, TRIUR3_08736, TRIUR3_02615, TRIUR3_30552, T1LGX2_TRIUA, T1LIV5_TRIUA, T1MJZ8_TRIUA, T1NIH5_TRIUA, T1NUL8_TRIUA -> SNARE complex, and Remorin, N-terminal
TRIUR3_18313, TRIUR3_14501, TRIUR3_26822, TRIUR3_25412, TRIUR3_20587, TRIUR3_21924, TRIUR3_08168, TRIUR3_01429, TRIUR3_02968, TRIUR3_21382, TRIUR3_09235, TRIUR3_02632, TRIUR3_11912, T1LGX2_TRIUA, T1LIV5_TRIUA, T1NUL8_TRIUA -> Retrograde vesicle-mediated transport, Golgi to endoplasmic reticulum
TRIUR3_18313, TRIUR3_14501, TRIUR3_20587, TRIUR3_08168, TRIUR3_01429, TRIUR3_21382, TRIUR3_09235, TRIUR3_02632, TRIUR3_11912, T1LIV5_TRIUA, T1NUL8_TRIUA -> Mixed, incl. Dsl1/NZR complex, and Membrane fusion protein Use1
TRIUR3_18313, TRIUR3_14501, TRIUR3_01429, TRIUR3_09235, T1NUL8_TRIUA -> Dsl1/NZR complex, and Membrane fusion protein Use1
TRIUR3_10134, TRIUR3_00735, TRIUR3_02712, TRIUR3_28885, TRIUR3_02303, TRIUR3_34440, TRIUR3_01145, TRIUR3_24551, TRIUR3_08736, TRIUR3_02615, T1MJZ8_TRIUA, T1NIH5_TRIUA -> Intra-Golgi traffic, and Vesicle fusion with Golgi apparatus
TRIUR3_10134, TRIUR3_02303, TRIUR3_34440, TRIUR3_08736, TRIUR3_02615 -> NSF attachment protein, and SNARE complex disassembly
TRIUR3_13699, TRIUR3_27381, TRIUR3_07453, TRIUR3_10681, TRIUR3_34637, TRIUR3_33640, TRIUR3_14413, T1LK97_TRIUA, T1MJD4_TRIUA, T1MR07_TRIUA, T1NCP8_TRIUA, T1NPB4_TRIUA -> Peptidyl-threonine dephosphorylation, and Ethylene-responsive protein kinase Le-CTR1
TRIUR3_25665, TRIUR3_15276, TRIUR3_06419, TRIUR3_11388, TRIUR3_22251, TRIUR3_08212, TRIUR3_31222, TRIUR3_19901, TRIUR3_20795, TRIUR3_27690, TRIUR3_03804, TRIUR3_11351, TRIUR3_29750, TRIUR3_19406, T1M9B5_TRIUA, T1ND26_TRIUA -> Sec7 domain, and Putative GTP-ase activating proteins for the small GTPase, ARF
TRIUR3_25665, TRIUR3_06419, TRIUR3_11388, TRIUR3_31222, TRIUR3_20795, TRIUR3_11351, TRIUR3_29750, T1M9B5_TRIUA -> Sec7 domain, and ADP-ribosylation factor 1-5
TRIUR3_27381, TRIUR3_33640, TRIUR3_14413, T1LK97_TRIUA, T1MR07_TRIUA, T1NPB4_TRIUA -> Peptidyl-threonine dephosphorylation
TRIUR3_15276, TRIUR3_22251, TRIUR3_19901, TRIUR3_27690, TRIUR3_19406, T1ND26_TRIUA -> Putative GTP-ase activating proteins for the small GTPase, ARF
TRIUR3_19001, TRIUR3_24900, TRIUR3_31859, TRIUR3_19000, TRIUR3_12185, TRIUR3_19847, TRIUR3_15032, TRIUR3_04269, TRIUR3_09936, TRIUR3_03302, TRIUR3_15803, TRIUR3_17790, TRIUR3_00199, TRIUR3_31190, TRIUR3_06522, TRIUR3_02136, TRIUR3_22019, TRIUR3_04011, TRIUR3_23443, TRIUR3_26171, TRIUR3_27643, TRIUR3_27518, TRIUR3_12623, TRIUR3_31812, TRIUR3_32801, TRIUR3_31943, TRIUR3_23278, TRIUR3_12186, TRIUR3_28098, TRIUR3_14479, TRIUR3_12370, TRIUR3_24255, TRIUR3_22018, TRIUR3_21907, TRIUR3_15950, TRIUR3_29102, TRIUR3_14806, TRIUR3_32815, TRIUR3_34192, TRIUR3_14682, TRIUR3_17846, TRIUR3_32355, TRIUR3_09999, TRIUR3_22794, TRIUR3_18787, T1L810_TRIUA, T1M3Y9_TRIUA, T1MQV3_TRIUA, T1MX58_TRIUA, T1MZT0_TRIUA, T1N022_TRIUA, T1NBA8_TRIUA -> COPII-mediated vesicle transport
TRIUR3_24900, TRIUR3_31859, TRIUR3_19000, TRIUR3_12185, TRIUR3_19847, TRIUR3_03302, TRIUR3_15803, TRIUR3_17790, TRIUR3_00199, TRIUR3_31190, TRIUR3_02136, TRIUR3_22019, TRIUR3_04011, TRIUR3_27518, TRIUR3_12623, TRIUR3_32801, TRIUR3_31943, TRIUR3_12186, TRIUR3_14479, TRIUR3_12370, TRIUR3_22018, TRIUR3_21907, TRIUR3_15950, TRIUR3_14806, TRIUR3_32815, TRIUR3_34192, TRIUR3_17846, TRIUR3_22794, TRIUR3_18787, T1L810_TRIUA, T1M3Y9_TRIUA, T1MZT0_TRIUA, T1N022_TRIUA -> COPII vesicle coat, and emp24/gp25L/p24 family/GOLD
